Organism: Avicennia marina
Source: MapMan bin assignment (PLAZA 5.0)

Scaffolding component Sec13 (4):
MSTRG.11034, MSTRG.15497, MSTRG.23975, MSTRG.3310

Scaffolding component Sec31 (3):
MSTRG.17003, MSTRG.28045, MSTRG.20555

Sec23/24 cargo adaptor subcomplex (9):
MSTRG.9776, MSTRG.11252, MSTRG.18271, MSTRG.22877, MSTRG.4984, MSTRG.21524, MSTRG.12546, MSTRG.4264, MSTRG.9930

MapMan bin: Vesicle trafficking > ER export trafficking > Coat protein II (COPII) coatomer machinery > coat protein complex
Identifier: 22.1.1.1
Parent bin: Vesicle trafficking > ER export trafficking > Coat protein II (COPII) coatomer machinery
Child terms with annotated genes: Vesicle trafficking > ER export trafficking > Coat protein II (COPII) coatomer machinery > coat protein complex > scaffolding component Sec13 (4); Vesicle trafficking > ER export trafficking > Coat protein II (COPII) coatomer machinery > coat protein complex > scaffolding component Sec31 (3); Vesicle trafficking > ER export trafficking > Coat protein II (COPII) coatomer machinery > coat protein complex > Sec23/24 cargo adaptor subcomplex (9)
